MapMan bin: Protein homeostasis > autophagy > phagophore expansion > ATG8-binding cargo receptor activities
Species: Malus domestica
Database: MapMan bin assignment (PLAZA 5.0)
Identifier: 19.3.3.1
Parent bin: Protein homeostasis > autophagy > phagophore expansion
Child terms with annotated genes: Protein homeostasis > autophagy > phagophore expansion > ATG8-binding cargo receptor activities > cargo receptor protein (ATI1/2) (2); Protein homeostasis > autophagy > phagophore expansion > ATG8-binding cargo receptor activities > cargo receptor protein (NBR1) (3); Protein homeostasis > autophagy > phagophore expansion > ATG8-binding cargo receptor activities > cargo receptor protein (ATI3) (5); Protein homeostasis > autophagy > phagophore expansion > ATG8-binding cargo receptor activities > cargo receptor protein (PUX7/8/9/13) (5)

Protein homeostasis > autophagy > phagophore expansion > ATG8-binding cargo receptor activities > cargo receptor protein (ATI1/2) (2):
MD01G1065100 MD07G1135300

Protein homeostasis > autophagy > phagophore expansion > ATG8-binding cargo receptor activities > cargo receptor protein (NBR1) (3):
MD06G1165900 MD14G1171800 MD06G1166000

Protein homeostasis > autophagy > phagophore expansion > ATG8-binding cargo receptor activities > cargo receptor protein (ATI3) (5):
MD17G1232800, MD10G1281200, MD09G1239700, MD11G1259700, MD03G1240400

Protein homeostasis > autophagy > phagophore expansion > ATG8-binding cargo receptor activities > cargo receptor protein (PUX7/8/9/13) (5):
- MD01G1050500
- MD13G1012500
- MD04G1066700
- MD06G1073600
- MD16G1009200
